Riboflavin biosynthesis in Rhizopogon vesiculosus

Class: Cofactor biosynthesis. Proteins placed by automatic annotation (unreviewed entries).

Sub-pathway: 2-hydroxy-3-oxobutyl phosphate from D-ribulose 5-phosphate
Step 1 of 1: 3,4-dihydroxy-2-butanone-4-phosphate synthase (EC 4.1.99.12). Genes: AZE42_10609 (A0A1J8R9V8)
  D-ribulose 5-phosphate = (2S)-2-hydroxy-3-oxobutyl phosphate + formate + H(+) [RHEA:18457]

Sub-pathway: riboflavin from 2-hydroxy-3-oxobutyl phosphate and 5-amino-6-(D-ribitylamino)uracil
Step 1 of 2: 6,7-dimethyl-8-ribityllumazine synthase (EC 2.5.1.78). Genes: AZE42_05262 (A0A1J8QVT1)
  (2S)-2-hydroxy-3-oxobutyl phosphate + 5-amino-6-(D-ribitylamino)uracil = 6,7-dimethyl-8-(1-D-ribityl)lumazine + phosphate + 2 H2O + H(+) [RHEA:26152]
